Organism: Paenarthrobacter aurescens. Proteins placed by automatic annotation (unreviewed entries).

Other members. Genes: AAU01_13230 (A0A4Y3NHM6)

Pathway: methylamine degradation (one-carbon metabolism) in Paenarthrobacter aurescens.
